RNA processing > pre-mRNA splicing > spliceosome-associated non-snRNP MOS4-associated complex (MAC) > associated components > component MOS2
Marchantia polymorpha, MapMan bin assignment (PLAZA 5.0)

Identifier: 16.2.5.2.8
Parent bin: RNA processing > pre-mRNA splicing > spliceosome-associated non-snRNP MOS4-associated complex (MAC) > associated components

Genes assigned to this bin (1):
- Mapoly0027s0115
